Glycine, serine and threonine metabolism - Methanocaldococcus sp. FS406-22
KEGG pathway mfs00260
Organism: Methanocaldococcus sp. FS406-22 (Prokaryotes > Archaea > Methanobacteriota > Methanocaldococcus)
Projected from a reference pathway through KEGG orthologs, so not all of it need apply to this organism.
Only part of this genome's gene assignments is listed here.
Class: Metabolism > Amino acid metabolism

[Serine biosynthesis, glycerate-3P => serine (module M00020, partly present)]
(1) 3-Phospho-D-glycerate <=> 3-Phosphonooxypyruvate. 3-Phospho-D-glycerate + NAD+ <=> 3-Phosphonooxypyruvate + NADH + H+ (R01513, EC 1.1.1.95). Catalysed by D-3-phosphoglycerate dehydrogenase / 2-oxoglutarate reductase: MFS40622_1631.
(2) 3-Phosphonooxypyruvate <=> O-Phospho-L-serine. Reaction R04173.
(3) O-Phospho-L-serine => L-Serine. O-Phospho-L-serine + H2O <=> L-Serine + Orthophosphate (R00582, EC 3.1.3.3). Catalysed by phosphoserine phosphatase: MFS40622_0060.

[Further reactions]
* L-Aspartate 4-semialdehyde <=> L-Homoserine. L-Homoserine + NAD+ <=> L-Aspartate 4-semialdehyde + NADH + H+ (R01773, EC 1.1.1.3). Catalysed by homoserine dehydrogenase: MFS40622_0463.
* L-Aspartate 4-semialdehyde <=> L-Homoserine. L-Homoserine + NADP+ <=> L-Aspartate 4-semialdehyde + NADPH + H+ (R01775, EC 1.1.1.3). Catalysed by homoserine dehydrogenase: MFS40622_0463.
* O-Phospho-L-homoserine => L-Threonine. O-Phospho-L-homoserine + H2O <=> L-Threonine + Orthophosphate (R01466, EC 4.2.3.1). Catalysed by threonine synthase: MFS40622_0653.
* Glycine <=> L-Serine. 5,10-Methylenetetrahydrofolate + Glycine + H2O <=> Tetrahydrofolate + L-Serine (R00945, EC 2.1.2.1). Catalysed by glycine hydroxymethyltransferase: MFS40622_0057.
* 2-Phospho-D-glycerate <=> 3-Phospho-D-glycerate (R01518, EC 5.4.2.12). Catalysed by 2,3-bisphosphoglycerate-independent phosphoglycerate mutase: MFS40622_0152, MFS40622_0217.
